Protein modification > phosphorylation > bifunctional cGMP-dependent protein kinase and phosphatase (PKG)
Ceratophyllum demersum, MapMan bin assignment (PLAZA 5.0)

Identifier: 18.4.23
Parent bin: Protein modification > phosphorylation

Genes assigned to this bin (2):
- CDE05G1729
- CDE05G3143
